4-aminobutanoate degradation in Scytalidium lignicola

Class: Amino-acid degradation. Proteins placed by automatic annotation (unreviewed entries).

Member: succinate-semialdehyde dehydrogenase (NAD(+)) (EC 1.2.1.24); succinate-semialdehyde dehydrogenase [NAD(P)(+)] (EC 1.2.1.16); succinate-semialdehyde dehydrogenase (NADP(+)) (EC 1.2.1.79). Genes: B7463_g3761 (A0A3E2HHP3)
  succinate semialdehyde + NAD(+) + H2O = succinate + NADH + 2 H(+) [RHEA:13217]
  succinate semialdehyde + NADP(+) + H2O = succinate + NADPH + 2 H(+) [RHEA:13213]
